S-adenosyl-L-methionine biosynthesis in Arsukibacterium ikkense

Class: Amino-acid biosynthesis. Proteins placed by automatic annotation (unreviewed entries).

Sub-pathway: S-adenosyl-L-methionine from L-methionine
Step 1 of 1: methionine adenosyltransferase (EC 2.5.1.6). Genes: metK (WG68_02995, A0A0M2V8H8)
  L-methionine + ATP + H2O = S-adenosyl-L-methionine + phosphate + diphosphate [RHEA:21080]
